Amino Acid Metabolism in Succinispira mobilis DSM 6222
Subsystem of EMBL GEMs Succinispira mobilis DSM 6222, a genome-scale metabolic model of Succinispira mobilis DSM 6222. It holds 5 reactions and 7 genes.
The model file names no subsystems; reactions are grouped by the subsystem or pathway that their identifiers have in BiGG, VMH, KEGG or MetaCyc, so a group may be only a fragment of its pathway.

1. Carboxyspermidine dehydrogenase, EC 1.5.1.43
   L-Aspartate 4-semialdehyde + H+ + NADPH + Putrescine → H2O + NADP+ + Carboxyspermidine  (cytosol)
   Genes: WP_019879804.1

2. Carboxynorspermidine decarboxylase, EC 4.1.1.96
   H+ + Carboxyspermidine → CO2 + Spermidine  (cytosol)
   Genes: WP_019879803.1

3. LL-diaminopimelate aminotransferase, EC 2.6.1.83
   LL-2,6-Diaminoheptanedioate + 2-Oxoglutarate → L-Glutamate + H+ + H2O + 2,3,4,5-Tetrahydrodipicolinate  (cytosol)
   Genes: WP_019879748.1

4. Ornithine transacetylase, EC 2.3.1.35
   N2-Acetyl-L-ornithine + L-Glutamate ⇌ N-Acetyl-L-glutamate + Ornithine  (cytosol)
   Genes: WP_019878939.1 or WP_019879103.1

5. Pyridoxal-5-phosphate synthase
   Glyceraldehyde 3-phosphate + L-Glutamine + Alpha-D-Ribose 5-phosphate → L-Glutamate + H+ + 3 H2O + Phosphate + Pyridoxal 5'-phosphate  (cytosol)
   Genes: WP_019879522.1 and WP_019879523.1

Genes: WP_019879803.1, WP_019879804.1, WP_019879748.1, WP_019878939.1, WP_019879103.1, WP_019879522.1, WP_019879523.1